A KEGG organism pathway
Organism: Arcanobacterium buesumense (Prokaryotes > Bacteria > Actinomycetota > Arcanobacterium)
Genes are placed on KEGG's reference pathway by orthology. The organism may not use every step.

[Reactions]
CDP-choline + (FucNAc4N)1 (GalNAc)2 (Glc)1 (Rib-ol)1 (P)1 (PP-Und)1 => (Cho)1 (FucNAc4N)1 (GalNAc)2 (Glc)1 (Rib-ol)1 (P)2 (PP-Und)1. CDP-choline + G13199 <=> CMP + G13200 (R12821, EC 2.7.8.-). Catalysed by lipopolysaccharide cholinephosphotransferase: HC352_00370.
di-trans,poly-cis-Undecaprenyl diphosphate => di-trans,poly-cis-Undecaprenyl phosphate. di-trans,poly-cis-Undecaprenyl diphosphate + H2O <=> di-trans,poly-cis-Undecaprenyl phosphate + Orthophosphate (R05627, EC 3.6.1.27). Catalysed by undecaprenyl-diphosphatase: HC352_04390.
UDP-N-acetyl-D-glucosamine + di-trans,poly-cis-Undecaprenyl phosphate => N-Acetyl-alpha-D-glucosaminyl-diphospho-ditrans,octacis-undecaprenol. UDP-N-acetyl-D-glucosamine + di-trans,poly-cis-Undecaprenyl phosphate <=> N-Acetyl-alpha-D-glucosaminyl-diphospho-ditrans,octacis-undecaprenol + UMP (R12859, EC 2.7.8.33). Catalysed by UDP-GlcNAc:undecaprenyl-phosphate/decaprenyl-phosphate GlcNAc-1-phosphate transferase: HC352_01750.

This pathway is Teichoic acid biosynthesis - Arcanobacterium buesumense.
KEGG pathway arca00552
Class: Metabolism > Glycan biosynthesis and metabolism
